Valine, leucine and isoleucine degradation - Polynucleobacter antarcticus
KEGG pathway pani00280
Organism: Polynucleobacter antarcticus (Prokaryotes > Bacteria > Betaproteobacteria > Polynucleobacter)
Derived from the reference map by orthology, which does not show that the pathway is active here.
Only part of this genome's gene assignments is listed here.
Class: Metabolism > Amino acid metabolism

Reactions
  L-Leucine <=> 4-Methyl-2-oxopentanoate. L-Leucine + 2-Oxoglutarate <=> 4-Methyl-2-oxopentanoate + L-Glutamate (R01090, EC 2.6.1.42). Catalysed by branched-chain amino acid aminotransferase: DCO16_09775.
  Enzyme N6-(dihydrolipoyl)lysine => Enzyme N6-(lipoyl)lysine. Enzyme N6-(dihydrolipoyl)lysine + NAD+ <=> Enzyme N6-(lipoyl)lysine + NADH + H+ (R07618, EC 1.8.1.4). Catalysed by dihydrolipoyl dehydrogenase: lpdA (DCO16_05015), lpdA (DCO16_06455).
  3-Methylbutanoyl-CoA => 3-Methylcrotonyl-CoA. 3-Methylbutanoyl-CoA + FAD <=> 3-Methylcrotonyl-CoA + FADH2 (R04095, EC 1.3.8.7). Catalysed by acyl-CoA dehydrogenase: DCO16_03510, DCO16_07235.
  Propanoyl-CoA => (S)-Methylmalonyl-CoA. ATP + Propanoyl-CoA + HCO3- <=> ADP + Orthophosphate + (S)-Methylmalonyl-CoA (R01859, EC 6.4.1.3). Catalysed by propionyl-CoA carboxylase alpha subunit: accC (DCO16_05795).
  (S)-2-Methylbutanoyl-CoA => 2-Methylbut-2-enoyl-CoA. (S)-2-Methylbutanoyl-CoA + Acceptor <=> 2-Methylbut-2-enoyl-CoA + Reduced acceptor (R03172, EC 1.3.8.7). Catalysed by acyl-CoA dehydrogenase: DCO16_03510, DCO16_07235.
  2-Methylbut-2-enoyl-CoA => (2S,3S)-3-Hydroxy-2-methylbutanoyl-CoA. (2S,3S)-3-Hydroxy-2-methylbutanoyl-CoA <=> 2-Methylbut-2-enoyl-CoA + H2O (R04204, EC 4.2.1.17). Catalysed by enoyl-CoA hydratase: DCO16_00790.
  Acetyl-CoA <=> Acetoacetyl-CoA. 2 Acetyl-CoA <=> CoA + Acetoacetyl-CoA (R00238, EC 2.3.1.9). Catalysed by acetyl-CoA C-acetyltransferase: DCO16_05725.
  2-Methylpropanoyl-CoA => 2-Methylprop-2-enoyl-CoA. 2-Methylpropanoyl-CoA + Acceptor <=> 2-Methylprop-2-enoyl-CoA + Reduced acceptor (R02661, EC 1.3.8.7). Catalysed by acyl-CoA dehydrogenase: DCO16_03510, DCO16_07235.
  2-Methylprop-2-enoyl-CoA => (S)-3-Hydroxyisobutyryl-CoA. 2-Methylprop-2-enoyl-CoA + H2O <=> (S)-3-Hydroxyisobutyryl-CoA (R04224, EC 4.2.1.17). Catalysed by enoyl-CoA hydratase: DCO16_00790.
  Methylmalonate => (R)-Methylmalonyl-CoA. Methylmalonate + CoA + ATP <=> (R)-Methylmalonyl-CoA + AMP + Diphosphate (R03383, EC 6.2.1.-). Catalysed by malonyl-CoA/methylmalonyl-CoA synthetase: DCO16_02795.
  3-Methylcrotonyl-CoA <=> 3-Hydroxyisovaleryl-CoA. 3-Hydroxyisovaleryl-CoA <=> 3-Methylcrotonyl-CoA + H2O (R04137, EC 4.2.1.17). Catalysed by enoyl-CoA hydratase: DCO16_00790.
  Acetoacetate <=> Acetoacetyl-CoA. Succinyl-CoA + Acetoacetate <=> Succinate + Acetoacetyl-CoA (R00410, EC 2.8.3.5). Catalysed by 3-oxoacid CoA-transferase subunit A: DCO16_06550; 3-oxoacid CoA-transferase subunit B: DCO16_06545.
  L-Valine <=> 3-Methyl-2-oxobutanoic acid. L-Valine + 2-Oxoglutarate <=> 3-Methyl-2-oxobutanoic acid + L-Glutamate (R01214, EC 2.6.1.42). Catalysed by branched-chain amino acid aminotransferase: DCO16_09775.
  2-Methyl-3-oxopropanoate => Propanoyl-CoA. 2-Methyl-3-oxopropanoate + CoA + NAD+ <=> Propanoyl-CoA + CO2 + NADH + H+ (R00922, EC 1.2.1.27). Catalysed by malonate-semialdehyde dehydrogenase (acetylating) / methylmalonate-semialdehyde dehydrogenase: mmsA (DCO16_04295).
  L-Isoleucine <=> (S)-3-Methyl-2-oxopentanoic acid. L-Isoleucine + 2-Oxoglutarate <=> (S)-3-Methyl-2-oxopentanoic acid + L-Glutamate (R02199, EC 2.6.1.42). Catalysed by branched-chain amino acid aminotransferase: DCO16_09775.
  L-3-Aminoisobutanoate <=> (S)-Methylmalonate semialdehyde. L-Alanine + (S)-Methylmalonate semialdehyde <=> Pyruvate + L-3-Aminoisobutanoate (R04187, EC 2.6.1.18). Catalysed by beta-alanine--pyruvate transaminase: DCO16_02050.
